Adenosylcobalamin biosynthesis in Solimicrobium silvestre

Class: Cofactor biosynthesis. Proteins placed by automatic annotation (unreviewed entries).

Sub-pathway: adenosylcobalamin from cob(II)yrinate a,c-diamide
Step 2 of 7: corrinoid adenosyltransferase (EC 2.5.1.17). Genes: S2091_3805 (A0A2S9GUX3)
  2 cob(II)alamin + reduced [electron-transfer flavoprotein] + 2 ATP = 2 adenosylcob(III)alamin + 2 triphosphate + oxidized [electron-transfer flavoprotein] + 3 H(+) [RHEA:28671]
  2 cob(II)yrinate a,c diamide + reduced [electron-transfer flavoprotein] + 2 ATP = 2 adenosylcob(III)yrinate a,c-diamide + 2 triphosphate + oxidized [electron-transfer flavoprotein] + 3 H(+) [RHEA:11528]
Step 5 of 7: adenosylcobinamide-phosphate guanylyltransferase (EC 2.7.7.62); adenosylcobinamide kinase (EC 2.7.1.156). Genes: S2091_3807 (A0A2S9GUY3)
  adenosylcob(III)inamide phosphate + GTP + H(+) = adenosylcob(III)inamide-GDP + diphosphate [RHEA:22712]
  adenosylcob(III)inamide + GTP = adenosylcob(III)inamide phosphate + GDP + H(+) [RHEA:15765]
  adenosylcob(III)inamide + ATP = adenosylcob(III)inamide phosphate + ADP + H(+) [RHEA:15769]
Step 7 of 7: adenosylcobinamide-GDP ribazoletransferase (EC 2.7.8.26). Genes: cobS (S2091_3803, A0A2S9GUW9)
  alpha-ribazole 5'-phosphate + adenosylcob(III)inamide-GDP = adenosylcob(III)alamin 5'-phosphate + GMP + H(+) [RHEA:23560]
  alpha-ribazole + adenosylcob(III)inamide-GDP = adenosylcob(III)alamin + GMP + H(+) [RHEA:16049]

Not placed at a step:
Member: threonine-phosphate decarboxylase (EC 4.1.1.81). Genes: S2091_3809 (A0A2S9GUZ7)
  O-phospho-L-threonine + H(+) = (R)-1-aminopropan-2-yl phosphate + CO2 [RHEA:11492]
Other members. Genes: cobD (S2091_3808, A0A2S9GUZ0), cobQ (S2091_3812, A0A2S9GUZ8), cobD (S2091_0184, A0A2S9H4T4)
